Organism: Physcomitrium patens
Source: MapMan bin assignment (PLAZA 5.0)

Genes assigned to this bin (2):
- LOC112284776 (NADH--cytochrome b5 reductase 1)
- LOC112293890 (NADH--cytochrome b5 reductase 1)

MapMan bin: Lipid metabolism > fatty acid biosynthesis > fatty acid desaturation > electron supply > NADH:cytochrome-b5 reductase (CBR1)
Identifier: 5.1.7.1.1
Parent bin: Lipid metabolism > fatty acid biosynthesis > fatty acid desaturation > electron supply
